L-arabinose degradation via L-ribulose in Listeria booriae

Class: Carbohydrate degradation. Proteins placed by automatic annotation (unreviewed entries).

Sub-pathway: D-xylulose 5-phosphate from L-arabinose (bacterial route)
Step 1 of 3: L-arabinose isomerase (EC 5.3.1.4). Genes: araA (EP57_02620, A0A099WCN6)
  beta-L-arabinopyranose = L-ribulose [RHEA:14821]
